# Cell wall organisation > cellulose > cellulose-hemicellulose network assembly > regulatory protein (CTL)

Organism: Cardamine hirsuta
Source: MapMan bin assignment (PLAZA 5.0)

Genes assigned to this bin (2):
- CARHR005390
- CARHR092200

Identifier: 21.1.2.1
Parent bin: Cell wall organisation > cellulose > cellulose-hemicellulose network assembly
